Receptor: cntn1a
Organism: Danio rerio
Protein name: Contactin-1a

Ligands in cell-cell communication lists:
- cntn2: listed by ConnectomeDB2025; inferred from the human pair; PMID 12139915
- l1camb: listed by ConnectomeDB2025; inferred from the human pair; PMID 7595520
- ncam1a: listed by ConnectomeDB2025; inferred from the human pair; PMID 12139915
- ptprz1a: listed by ConnectomeDB2025; inferred from the human pair; PMID 10103110, 20133774, 21969550, 7628014
- tnca: listed by ConnectomeDB2025; inferred from the human pair; PMID 10103110
- tnr: listed by ConnectomeDB2025; inferred from the human pair; PMID 16899820